Lipid metabolism > lipid trafficking
Digitaria exilis, MapMan bin assignment (PLAZA 5.0)

Identifier: 5.8
Parent bin: Lipid metabolism
Child terms with annotated genes: Lipid metabolism > lipid trafficking > endoplasmic reticulum-plasma membrane lipid transfer (3); Lipid metabolism > lipid trafficking > endoplasmic reticulum-plastid lipid transfer (46); Lipid metabolism > lipid trafficking > fatty acid export protein (FAX) (5); Lipid metabolism > lipid trafficking > peroxisomal fatty acid transporter (PXA1) (5); Lipid metabolism > lipid trafficking > fatty acid transporter (ABCA) (2)

Lipid metabolism > lipid trafficking > endoplasmic reticulum-plasma membrane lipid transfer (3):
- Dexi9B01G0038970
- Dexi2B01G0023170
- Dexi6A01G0019360

Lipid metabolism > lipid trafficking > endoplasmic reticulum-plastid lipid transfer (46):
Dexi1A01G0005910 Dexi2A01G0011950 Dexi2A01G0013320 Dexi2A01G0026110 Dexi2A01G0031670 Dexi2B01G0011240 Dexi2B01G0012500 Dexi2B01G0024710 Dexi2B01G0030560 Dexi3A01G0004100 Dexi3A01G0014260 Dexi3A01G0018170 Dexi3A01G0030770 Dexi3B01G0004120 Dexi3B01G0014450 Dexi3B01G0018590 Dexi3B01G0032240 Dexi4A01G0013310 Dexi4A01G0015630 Dexi4A01G0019990 Dexi4B01G0013410 Dexi4B01G0015570 Dexi4B01G0019520 Dexi5A01G0013080 Dexi5B01G0013360
Dexi5B01G0039980 Dexi6A01G0012250 Dexi6B01G0010480 Dexi7A01G0003570 Dexi7A01G0017690 Dexi7B01G0004460 Dexi7B01G0018310 Dexi9A01G0006190 Dexi9A01G0023640 Dexi9A01G0036670 Dexi9A01G0036680 Dexi9A01G0037010 Dexi9A01G0037020 Dexi9A01G0048870 Dexi9B01G0005900 Dexi9B01G0023090 Dexi9B01G0035330 Dexi9B01G0035340 Dexi9B01G0035840 Dexi9B01G0035850 DexiUA01G0002200

Lipid metabolism > lipid trafficking > fatty acid export protein (FAX) (5):
Dexi9A01G0017610 Dexi9B01G0017310 Dexi7A01G0009480 Dexi2A01G0028280 Dexi2B01G0027090

Lipid metabolism > lipid trafficking > peroxisomal fatty acid transporter (PXA1) (5):
Dexi3A01G0008110, Dexi3B01G0008100, Dexi5A01G0039930, Dexi5B01G0039600, Dexi9B01G0010760

Lipid metabolism > lipid trafficking > fatty acid transporter (ABCA) (2):
Dexi6A01G0012600 Dexi6B01G0010800
